# KDR
Organism: Gallus gallus

Ligands in cell-cell communication lists:
BSG (Basigin): listed by ConnectomeDB2025; inferred from the human pair; PMID 25825981
COL18A1: listed by ConnectomeDB2025; inferred from the human pair; PMID 12029087
DCN (Decorin): listed by ConnectomeDB2025; inferred from the human pair; PMID 21659473
GREM1 (Gremlin-1): listed by ConnectomeDB2025; inferred from the human pair; PMID 20660291, 25810250, 27174917, 27894090
PTN (Pleiotrophin): listed by ConnectomeDB2025; inferred from the human pair; PMID 32681389
SCUBE2: listed by ConnectomeDB2025; inferred from the human pair; PMID 27834687
TIMP3 (Metalloproteinase inhibitor 3): listed by ConnectomeDB2025; inferred from the human pair; PMID 12652295
VEGFA (Vascular endothelial growth factor A): listed by ConnectomeDB2025; inferred from the human pair; PMID 15637071, 27834687, 8621427
VEGFC: listed by ConnectomeDB2025; inferred from the human pair; PMID 11332691, 8617204
VEGFD: listed by ConnectomeDB2025; inferred from the human pair; PMID 9435229